Siroheme biosynthesis in Yoonia ponticola

Class: Porphyrin-containing compound metabolism. Proteins placed by automatic annotation (unreviewed entries).

Sub-pathway: sirohydrochlorin from precorrin-2
Step 1 of 1: precorrin-2 dehydrogenase (EC 1.3.1.76). Genes: FHS72_001384 (A0A7W9BK65)
  precorrin-2 + NAD(+) = sirohydrochlorin + NADH + 2 H(+) [RHEA:15613]

Not placed at a step:
Other members. Genes: FHS72_001252 (A0A7W9BJK9)
